S-adenosyl-L-methionine biosynthesis in Mycolicibacterium llatzerense

Class: Amino-acid biosynthesis. Proteins placed by automatic annotation (unreviewed entries).

Sub-pathway: S-adenosyl-L-methionine from L-methionine
Step 1 of 1: methionine adenosyltransferase (EC 2.5.1.6). Genes: metK (TL10_26760, A0A0D1KYY6)
  L-methionine + ATP + H2O = S-adenosyl-L-methionine + phosphate + diphosphate [RHEA:21080]
